# Med12l
Organism: Mus musculus (translated from human by orthology)
Evidence: text mining, prediction, high-throughput screens or automatic expansion of pathway diagrams; not curated as such by hand
Identifier: A0A0G2JET8

Text-mined or predicted regulation:
1. Runx1 regulates transcription of Med12l [PAZAR, DoRothEA confidence D; PMID 20019798]
2. Transcription factors without a cited paper, each regulates transcription of Med12l: Cebpa, Ctcf, E2f1, E2f4, Esr1, Ets1, Foxa1, Gata3, Hnf4a, Mitf, Sox2, Stat1, Tal1, Tfap2c [PAZAR, DoRothEA confidence D]; Lef1 [ReMap, DoRothEA confidence D]; Nanog [HOCOMOCO, ReMap, DoRothEA confidence C]; Prdm14 [HOCOMOCO, PAZAR, DoRothEA confidence C]